# Secondary metabolism > terpenoids > isoprenyl diphosphate biosynthesis > isoprenyl diphosphate synthase (IDS)

Organism: Brachypodium distachyon
Source: MapMan bin assignment (PLAZA 5.0)

Genes assigned to this bin (3):
- LOC100830402 (geranylgeranyl pyrophosphate synthase 7, chloroplastic)
- LOC100834501 (heterodimeric geranylgeranyl pyrophosphate synthase small subunit, chloroplastic)
- LOC100841309 (geranylgeranyl pyrophosphate synthase, chloroplastic)

Identifier: 9.1.3.3
Parent bin: Secondary metabolism > terpenoids > isoprenyl diphosphate biosynthesis
